Fatty acids biosynthesis in Gulosibacter molinativorax ON4

Genome GCF_003010915.2 (Actinomycetota); 10 of 15 orthologous groups present.

- AccB, Biotin carboxyl carrier protein (COG0511): GMOLON4_RS12240 (WP_026937047.1, 465 aa), GMOLON4_RS15850 (WP_026937254.1, 78 aa)
- FabD, Malonyl CoA-acyl carrier protein transacylase (COG0331; EC 2.3.1.39): GMOLON4_RS05065 (WP_026935679.1, 306 aa)
- FabH, 3-oxoacyl-[acyl-carrier-protein] synthase III (COG0332; EC 2.3.1.41;EC 2.3.1.180): GMOLON4_RS05070 (WP_035731309.1, 335 aa), GMOLON4_RS12380 (WP_026936511.1, 149 aa)
- FabG, 3-oxoacyl-[acyl-carrier-protein] reductase (COG1028; EC 1.1.1.100): GMOLON4_RS03880 (WP_026936687.1, 237 aa), GMOLON4_RS04170 (WP_026935817.1, 258 aa), GMOLON4_RS04595 (WP_035731445.1, 270 aa), GMOLON4_RS04700 (WP_211222662.1, 292 aa), GMOLON4_RS05025 (WP_026935683.1, 245 aa), GMOLON4_RS06145 (WP_026937686.1, 246 aa), GMOLON4_RS06915 (WP_026936225.1, 267 aa), GMOLON4_RS08885 (WP_026936787.1, 274 aa), GMOLON4_RS09120 (WP_026937210.1, 277 aa), GMOLON4_RS10855 (WP_026936938.1, 256 aa), GMOLON4_RS11050 (WP_026936909.1, 256 aa), GMOLON4_RS11265 (WP_035732698.1, 252 aa), GMOLON4_RS11830 (WP_035732904.1, 273 aa), GMOLON4_RS12055 (WP_265576753.1, 235 aa), GMOLON4_RS12410 (WP_026936516.1, 265 aa), GMOLON4_RS13615 (WP_026937472.1, 250 aa), GMOLON4_RS14655 (WP_026937429.1, 302 aa), GMOLON4_RS15285 (WP_026935911.1, 254 aa)
- FabB, 3-oxoacyl-[acyl-carrier-protein] synthase (COG0304; EC 2.3.1.41): GMOLON4_RS00960 (WP_026937383.1, 419 aa), GMOLON4_RS05080 (WP_026935676.1, 415 aa)
- PaaJ, Acetyl-CoA acetyltransferase (COG0183; EC 2.3.1.9): GMOLON4_RS03110 (WP_026936012.1, 404 aa), GMOLON4_RS03240 (WP_245575358.1, 380 aa), GMOLON4_RS04375 (WP_026935783.1, 391 aa), GMOLON4_RS06115 (WP_026937689.1, 405 aa), GMOLON4_RS07410 (WP_026936281.1, 389 aa), GMOLON4_RS08990 (WP_026937231.1, 394 aa), GMOLON4_RS11085 (WP_026936903.1, 392 aa), GMOLON4_RS11105 (WP_035732746.1, 385 aa)
- FadB, 3-hydroxyacyl-CoA dehydrogenase (COG1250; EC 1.1.1.35): GMOLON4_RS03115 (WP_026936011.1, 286 aa), GMOLON4_RS04495 (WP_245575325.1, 268 aa), GMOLON4_RS06110 (WP_051267301.1, 302 aa), GMOLON4_RS07200 (WP_026936311.1, 294 aa)
- CaiD, Enoyl-CoA hydratase/carnithine racemase (COG1024; EC 4.2.1.17;EC 4.2.1.149): GMOLON4_RS03165 (WP_026936002.1, 256 aa), GMOLON4_RS04500 (WP_026935763.1, 252 aa), GMOLON4_RS06090 (WP_026937693.1, 253 aa), GMOLON4_RS06105 (WP_026937691.1, 268 aa), GMOLON4_RS07195 (WP_026936312.1, 271 aa), GMOLON4_RS09685 (WP_051266558.1, 368 aa)
- CaiA, Acyl-CoA dehydrogenase (COG1960; EC 1.3.99.-): GMOLON4_RS00955 (WP_026937382.1, 390 aa), GMOLON4_RS01490 (WP_026936984.1, 392 aa), GMOLON4_RS04380 (WP_026935782.1, 400 aa), GMOLON4_RS06120 (WP_026937688.1, 391 aa), GMOLON4_RS06140 (WP_026937687.1, 407 aa), GMOLON4_RS10375 (WP_026936361.1, 400 aa), GMOLON4_RS10690 (WP_245575447.1, 675 aa), GMOLON4_RS12595 (WP_146137534.1, 417 aa), GMOLON4_RS12600 (WP_084147431.1, 447 aa), GMOLON4_RS15020 (WP_026935955.1, 386 aa)
- AcpP, Acyl carrier protein (COG0236): GMOLON4_RS05075 (WP_026935677.1, 83 aa)
Not found in this genome: AccA (COG0825), AccC (COG0439), AccD (COG0777), FabA (COG0764), FabI (COG0623)
